# Selenocompound metabolism - Microvirga lotononidis
KEGG pathway mld00450
Organism: Microvirga lotononidis (Prokaryotes > Bacteria > Alphaproteobacteria > Microvirga)
Projected from a reference pathway through KEGG orthologs, so not all of it need apply to this organism.
Class: Metabolism > Metabolism of other amino acids

Reactions:
* L-Selenocysteine => L-Alanine + Hydrogen selenide. L-Selenocysteine + Reduced acceptor <=> Hydrogen selenide + L-Alanine + Acceptor (R03599, EC 4.4.1.16). Catalysed by cysteine desulfurase / selenocysteine lyase: U0023_21545.
* Hydrogen selenide => Selenophosphoric acid. ATP + Hydrogen selenide + H2O <=> AMP + Selenophosphoric acid + Orthophosphate (R03595, EC 2.7.9.3). Catalysed by selenide, water dikinase: selD (U0023_12000).
* L-Seryl-tRNA(Sec) + Selenophosphoric acid => L-Selenocysteinyl-tRNA(Sec). L-Seryl-tRNA(Sec) + Selenophosphoric acid <=> L-Selenocysteinyl-tRNA(Sec) + Orthophosphate (R08219, EC 2.9.1.1). Catalysed by L-seryl-tRNA(Ser) seleniumtransferase: selA (U0023_11980).
* Selenate => Adenylyl selenate. ATP + Selenate <=> Diphosphate + Adenylyl selenate (R04929, EC 2.7.7.4). Catalysed by bifunctional enzyme CysN/CysC: cysN (U0023_28515); sulfate adenylyltransferase subunit 2: cysD (U0023_28510).
* Se-Methyl-L-selenocysteine => Methaneselenol. Se-Methyl-L-selenocysteine + H2O <=> Pyruvate + Ammonia + Methaneselenol (R09366, EC 4.4.1.1). Catalysed by cystathionine gamma-lyase: U0023_16660.
* L-Selenocysteine => L-Selenocystathionine. O-Phosphorylhomoserine + L-Selenocysteine <=> L-Selenocystathionine + Orthophosphate (R04944, EC 2.5.1.48). Catalysed by cystathionine gamma-synthase: U0023_21030.
* L-Selenocystathionine => Selenohomocysteine. L-Selenocystathionine + H2O <=> Selenohomocysteine + Ammonia + Pyruvate (R04941, EC 4.4.1.13). Catalysed by cysteine-S-conjugate beta-lyase: metC (U0023_18910), U0023_31900.
* Selenohomocysteine => L-Selenomethionine. Selenohomocysteine + 5-Methyltetrahydropteroyltri-L-glutamate <=> L-Selenomethionine + Tetrahydropteroyltri-L-glutamate (R09365, EC 2.1.1.13). Catalysed by 5-methyltetrahydrofolate--homocysteine methyltransferase: metH (U0023_02175).
* L-Selenomethionine => Methaneselenol. L-Selenomethionine + H2O <=> Methaneselenol + Ammonia + 2-Oxobutanoate (R04770, EC 4.4.1.1, 4.4.1.11). Catalysed by cystathionine gamma-lyase: U0023_16660; methionine-gamma-lyase: U0023_17205.
* L-Selenomethionine => Selenomethionyl-tRNA(Met). ATP + L-Selenomethionine + tRNA(Met) <=> AMP + Diphosphate + Selenomethionyl-tRNA(Met) (R04773, EC 6.1.1.10). Catalysed by methionyl-tRNA synthetase: metG (U0023_20265).
* L-Selenocysteine => L-Selenocystathionine. O-Succinyl-L-homoserine + L-Selenocysteine <=> L-Selenocystathionine + Succinate (R04946, EC 2.5.1.48). Catalysed by cystathionine gamma-synthase: U0023_21030.
* Selenite => Hydrogen selenide. Hydrogen selenide + 3 NADP+ + 3 H2O <=> Selenite + 3 NADPH + 5 H+ (R03596, EC 1.8.1.9). Catalysed by thioredoxin reductase (NADPH): U0023_06490, U0023_06700, trxB (U0023_14065), U0023_15565.
* Methylselenic acid => Methaneselenol. 2 NADPH + 2 H+ + Methylselenic acid <=> 2 NADP+ + 2 H2O + Methaneselenol (R09372, EC 1.8.1.9). Catalysed by thioredoxin reductase (NADPH): U0023_06490, U0023_06700, trxB, U0023_15565.
